Sulfur metabolism in Streptomyces azureus ATCC 14921
Subsystem of EMBL GEMs Streptomyces azureus ATCC 14921, a genome-scale metabolic model of Streptomyces azureus ATCC 14921. It holds 4 reactions and 3 genes.
The model file names no subsystems; reactions are grouped by the subsystem or pathway that their identifiers have in BiGG, VMH, KEGG or MetaCyc, so a group may be only a fragment of its pathway.

- Reduced FMN + O2 + Taurine → Aminoacetaldehyde + FMN + H+ + H2O + Sulfite in the cytosol. FMNH2 dependent monooxygenase, encoded by WP_059415546.1.
- Aminoacetaldehyde + H2O + NAD+ → Glycine + 2 H+ + NADH in the cytosol. Aminoacetaldehyde oxidation, no gene assigned.
- H2O + Bimane conjugated mycothiol (mtb) → 1D-myo-inositol 2-deoxy-D-glucopyranoside + Acetyl-cystine-bimane in the cytosol. MSHAMID, encoded by WP_059414258.1.
- Acetyl-CoA + Cys-1D-myo-inositol 2-deoxy-D-glucopyranoside → CoA + Mycothiol (reduced) in the cytosol. Mycothiol synthase, encoded by WP_059418756.1.

Genes: WP_059415546.1, WP_059414258.1, WP_059418756.1